Cobalamine/B12 biosynthesis in Nibribacter ruber BT10

Genome GCF_009913235.1 (Bacteroidota); 1 of 24 orthologous groups present.

- PduO, Cob(II)alamin adenosyltransferase (COG2096; EC 2.5.1.17): GU926_RS07205 (WP_160690441.1, 183 aa)
  (1) 2 cob(II)alamin + reduced [electron-transfer flavoprotein] + 2 ATP = 2 adenosylcob(III)alamin + 2 triphosphate + oxidized [electron-transfer flavoprotein] + 3 H(+). (2) 2 cob(II)yrinate a,c diamide + reduced [electron-transfer flavoprotein] + 2 ATP = 2 adenosylcob(III)yrinate a,c-diamide + 2 triphosphate + oxidized [electron-transfer flavoprotein] + 3 H(+)
Not found in this genome: CysG (COG0007), CobF (COG2243), CobJ (COG1010), CobM (COG2875), CobK (COG2099), CobL (COG2241), CobL (COG2242), CobH (COG2082), CobB (COG1797), CobN (COG1429), CobT2 (COG4547), BtuR (COG2109), CobQ (COG1492), CbiB (COG1270), CobY (COG2266), CobU (COG2087), CobS (COG0368), CbiK (COG4822), SirB (COG2138), CbiG (COG2073), CbiD (COG1903), CobT (COG2038), CbiZ (COG1865)
